Trehalose degradation II

Organism: Malus domestica
Source: Plant Reactome R-MDO-1119601; GO: trehalose catabolic process (GO:0005993)

Inferred computationally, by protein orthology, from the curated rice pathway; names of forms and residue numbers follow that pathway's proteins.

Parent pathway: Carbohydrate metabolism

Steps in order:

1. alpha,alpha-trehalase
Equation: H2O + alpha,alpha'-trehalose → 2 beta-D-glucose
Location: cytosol
Enzyme or catalyst: MD06G0090900, alpha,alpha-trehalase activity (EC 3.2.1.28)
Where:
  beta-D-glucose = D-glucopyranose
Next: step 2

2. Glucokinase
Equation: beta-D-glucose + ATP → beta-D-glucose-6-phosphate + ADP + H+
Location: cytosol
Enzyme or catalyst: glucokinase, glucokinase activity (EC 2.7.1.2)
Where:
  glucokinase = any of Homologues of hexokinase 3 (LOC_OS01G71320), LOC103450387
  Homologues of hexokinase 3 (LOC_OS01G71320) = any of LOC103448288, LOC103426939

Genes (4): LOC103426939, LOC103448288, LOC103450387, MD06G0090900